One subsystem of EMBL GEMs Thermonema rossianum DSM 10300, a genome-scale metabolic model of Thermonema rossianum DSM 10300: 6 reactions and 3 genes.
The model file names no subsystems; reactions are grouped by the subsystem or pathway that their identifiers have in BiGG, VMH, KEGG or MetaCyc, so a group may be only a fragment of its pathway.

reaction | equation | compartment | EC | gene rule | PMID
4 Hydroxyphenylpyruvateoxygen oxidoreductase | 3-(4-Hydroxyphenyl)pyruvate + O2 → CO2 + Homogentisate | cytosol | 1.13.11.27 | WP_038030064.1 | -
Homogentisateoxygen 1 2 oxidoreductase  decyclizing | O2 + Homogentisate → H+ + 4 Maleylacetoacetate | cytosol | 1.13.11.5 | - | -
Maleylacetoacetate isomerase | 4 Maleylacetoacetate → 4 Fumarylacetoacetate | cytosol | 5.2.1.2 | - | -
Fumarylacetoacetase | H2O + 4 Fumarylacetoacetate → Acetoacetate + Fumarate + H+ | cytosol | 3.7.1.2 | WP_038029219.1 | -
5 carboxymethyl 2 hydroxymuconate delta isomerase | 5-Carboxymethyl-2-hydroxymuconate → 5-Carboxy-2-oxohept-3-enedioate | cytosol | 5.3.3.10 | - | -
2-hydroxyhepta-2,4-diene-1,7-dioate isomerase | 2-Hydroxyhepta-2-4-dienedioate ⇌ 2-Oxohept-3-ene-1,7-dioate | cytosol | - | WP_038031977.1 | -

Genes: WP_038030064.1, WP_038029219.1, WP_038031977.1

Subsystem: Tyrosine metabolism